One subsystem of EMBL GEMs Curvibacter lanceolatus ATCC 14669, a genome-scale metabolic model of Curvibacter lanceolatus ATCC 14669: 7 reactions and 8 genes.
The model file names no subsystems; reactions are grouped by the subsystem or pathway that their identifiers have in BiGG, VMH, KEGG or MetaCyc, so a group may be only a fragment of its pathway.

reaction | equation | compartment | EC | gene rule | PMID
Isocitrate lyase | Isocitrate -> Glyoxylate + Succinate | cytosol | 4.1.3.1 | WP_019575410.1 | -
Malate synthase | Acetyl-CoA + Glyoxylate + H2O -> Coenzyme A + H+ + L-Malate | cytosol | 2.3.3.9 | WP_019578082.1 | -
Malic enzyme (NADP) | L-Malate + Nicotinamide adenine dinucleotide phosphate -> CO2 + Nicotinamide adenine dinucleotide phosphate - reduced + Pyruvate | cytosol | 1.1.1.40 | WP_031254934.1 | -
Inorganic diphosphatase | H2O + Diphosphate -> H+ + 2 Phosphate | cytosol | 3.6.1.1 | WP_019573242.1 or WP_019574577.1 or WP_019575324.1 | -
Inorganic triphosphatase | H2O + Inorganic triphosphate -> H+ + Phosphate + Diphosphate | cytosol | 3.6.1.25 | WP_019573242.1 or WP_019574577.1 | -
Phosphoenolpyruvate carboxylase | CO2 + H2O + Phosphoenolpyruvate -> H+ + Oxaloacetate + Phosphate | cytosol | 4.1.1.31 | WP_019578200.1 | -
Phosphoenolpyruvate carboxykinase | ATP + Oxaloacetate -> ADP + CO2 + Phosphoenolpyruvate | cytosol | 4.1.1.49 | WP_019573639.1 | -

Genes: WP_019575410.1, WP_019578082.1, WP_031254934.1, WP_019573242.1, WP_019574577.1, WP_019575324.1, WP_019578200.1, WP_019573639.1

Subsystem: Anaplerotic Reactions